Organism: Avicennia marina
Source: MapMan bin assignment (PLAZA 5.0)

Genes assigned to this bin (17):
MSTRG.10416, MSTRG.12230, MSTRG.12648, MSTRG.14105, MSTRG.14487, MSTRG.14891, MSTRG.17208, MSTRG.18582, MSTRG.18653, MSTRG.19152, MSTRG.19327, MSTRG.21200, MSTRG.25798, MSTRG.26586, MSTRG.5913, MSTRG.6997, MSTRG.96

MapMan bin: Cell wall organisation > cell wall proteins > hydroxyproline-rich glycoprotein activities > arabinogalactan-protein activities > Fasciclin-type arabinogalactan protein (FLA)
Identifier: 21.4.1.1.3
Parent bin: Cell wall organisation > cell wall proteins > hydroxyproline-rich glycoprotein activities > arabinogalactan-protein activities
